Entner-Doudoroff pathway in Ectopseudomonas guguanensis

Class: Carbohydrate metabolism. Proteins placed by automatic annotation (unreviewed entries).

Member: phosphogluconate dehydratase (EC 4.2.1.12). Genes: edd (SAMN05216213_11517, A0A1H0XFX5)
  6-phospho-D-gluconate = 2-dehydro-3-deoxy-6-phospho-D-gluconate + H2O [RHEA:17277]
